Protein biosynthesis > organelle machinery > plastidial ribosome > plastidial ribosome-associated proteins > ribosome biogenesis factor (RBF1)
Sequoiadendron giganteum, MapMan bin assignment (PLAZA 5.0)

Identifier: 17.7.2.3.6
Parent bin: Protein biosynthesis > organelle machinery > plastidial ribosome > plastidial ribosome-associated proteins

Genes assigned to this bin (1):
- SEGI_30788
